XMP biosynthesis via salvage pathway in Pelagovum pacificum

Class: Purine metabolism. Proteins placed by automatic annotation (unreviewed entries).

Sub-pathway: XMP from xanthine
Step 1 of 1: xanthine phosphoribosyltransferase (EC 2.4.2.22); hypoxanthine phosphoribosyltransferase (EC 2.4.2.8). Genes: gpt (FHY64_03460, A0A5C5GDV9)
  XMP + diphosphate = xanthine + 5-phospho-alpha-D-ribose 1-diphosphate [RHEA:10800]
  GMP + diphosphate = guanine + 5-phospho-alpha-D-ribose 1-diphosphate [RHEA:25424]
  IMP + diphosphate = hypoxanthine + 5-phospho-alpha-D-ribose 1-diphosphate [RHEA:17973]
